One subsystem of EMBL GEMs Bartonella rochalimae ATCC BAA 1498, a genome-scale metabolic model of Bartonella rochalimae ATCC BAA 1498: 98 reactions and 63 genes.
The model file names no subsystems; reactions are grouped by the subsystem or pathway that their identifiers have in BiGG, VMH, KEGG or MetaCyc, so a group may be only a fragment of its pathway.

1. 4-aminobenzoate synthase, EC 4.1.3.38
   4-amino-4-deoxychorismate → 4-Aminobenzoate + H+ + Pyruvate  (cytosol)
   Genes: WP_035007268.1

2. Dihydropteroate synthase, EC 2.5.1.15
   4-Aminobenzoate + 6-hydroxymethyl-dihydropterin pyrophosphate → Dihydropteroate + Diphosphate  (cytosol)

3. Dihydrofolate synthase, EC 6.3.2.17
   ATP + Dihydropteroate + L-Glutamate → ADP + 7,8-Dihydrofolate + H+ + Phosphate  (cytosol)
   Genes: WP_035006381.1

4. Dihydrofolate reductase, EC 1.5.1.3
   7,8-Dihydrofolate + H+ + NADPH ⇌ NADP+ + 5,6,7,8-Tetrahydrofolate  (cytosol)
   Genes: WP_035006153.1

5. 1-deoxy-D-xylulose 5-phosphate synthase, EC 2.2.1.7
   Glyceraldehyde 3-phosphate + H+ + Pyruvate → CO2 + 1-deoxy-D-xylulose 5-phosphate  (cytosol)

6. 1-deoxy-D-xylulose reductoisomerase, EC 1.1.1.267
   1-deoxy-D-xylulose 5-phosphate + H+ + NADPH → 2-C-methyl-D-erythritol 4-phosphate + NADP+  (cytosol)

7. 2-C-methyl-D-erythritol 4-phosphate cytidylyltransferase, EC 2.7.7.60
   2-C-methyl-D-erythritol 4-phosphate + CTP + H+ → 4-(cytidine 5'-diphospho)-2-C-methyl-D-erythritol + Diphosphate  (cytosol)
   Genes: WP_078692381.1

8. 4-(cytidine 5'-diphospho)-2-C-methyl-D-erythritol kinase, EC 2.7.1.148
   4-(cytidine 5'-diphospho)-2-C-methyl-D-erythritol + ATP → 2-phospho-4-(cytidine 5'-diphospho)-2-C-methyl-D-erythritol + ADP + H+  (cytosol)
   Genes: WP_035006237.1

9. 2-C-methyl-D-erythritol 2,4-cyclodiphosphate synthase, EC 4.6.1.12
   2-phospho-4-(cytidine 5'-diphospho)-2-C-methyl-D-erythritol → 2-C-methyl-D-erythritol 2,4-cyclodiphosphate + CMP  (cytosol)
   Genes: WP_078692381.1

10. 2C-methyl-D-erythritol 2,4 cyclodiphosphate dehydratase
   2-C-methyl-D-erythritol 2,4-cyclodiphosphate + NADH → 1-hydroxy-2-methyl-2-(E)-butenyl 4-diphosphate + H2O + NAD+  (cytosol)
   Genes: WP_035006521.1

11. 1-hydroxy-2-methyl-2-(E)-butenyl 4-diphosphate reductase (dmpp), EC 1.17.1.2
   H+ + 1-hydroxy-2-methyl-2-(E)-butenyl 4-diphosphate + NADH → Dimethylallyl diphosphate + H2O + NAD+  (cytosol)
   Genes: WP_035005501.1 or WP_035006985.1

12. Dimethylallyltranstransferase, EC 2.5.1.1
   Dimethylallyl diphosphate + Isopentenyl diphosphate → Geranyl diphosphate + Diphosphate  (cytosol)
   Genes: WP_035006240.1 or WP_035006523.1

13. Geranyltranstransferase, EC 2.5.1.10
   Geranyl diphosphate + Isopentenyl diphosphate → Farnesyl diphosphate + Diphosphate  (cytosol)
   Genes: WP_035006240.1 or WP_035006523.1

14. Octaprenyl pyrophosphate synthase, EC 2.5.1.90
   Farnesyl diphosphate + 5 Isopentenyl diphosphate → All-trans-Octaprenyl diphosphate + 5 Diphosphate  (cytosol)
   Genes: WP_035006240.1

15. 1,4-dihydroxy-2-naphthoate octaprenyltransferase, EC 2.5.1.74
   1,4-Dihydroxy-2-naphthoate + H+ + All-trans-Octaprenyl diphosphate → 2-Demethylmenaquinol 8 + CO2 + Diphosphate  (cytosol)

16. S-adenosylmethione:2-demthylmenaquinole methyltransferase (menaquinone 8), EC 2.1.1.163
   2-Demethylmenaquinol 8 + S-Adenosyl-L-methionine → S-Adenosyl-L-homocysteine + H+ + Menaquinol 8  (cytosol)
   Genes: WP_035006375.1

17. Hydroxybenzoate octaprenyltransferase, EC 2.5.1.39
   4-Hydroxybenzoate + All-trans-Octaprenyl diphosphate → 3-Octaprenyl-4-hydroxybenzoate + Diphosphate  (cytosol)
   Genes: WP_035007076.1

18. Octaprenyl-hydroxybenzoate decarboxylase, EC 4.1.1.98
   3-Octaprenyl-4-hydroxybenzoate + H+ → 2-Octaprenylphenol + CO2  (cytosol)

19. 2-Octaprenylphenol hydroxylase
   2-Octaprenylphenol + 0.5 O2 → 2-Octaprenyl-6-hydroxyphenol  (cytosol)
   Genes: WP_035006376.1

20. 1-hydroxy-2-methyl-2-(E)-butenyl 4-diphosphate reductase (ipdp), EC 1.17.1.2
   H+ + 1-hydroxy-2-methyl-2-(E)-butenyl 4-diphosphate + NADH → H2O + Isopentenyl diphosphate + NAD+  (cytosol)
   Genes: WP_035005501.1 or WP_035006985.1

21. Pyridoxine 5'-phosphate synthase
   1-deoxy-D-xylulose 5-phosphate + NAD+ + O-Phospho-4-hydroxy-L-threonine → CO2 + H+ + 2 H2O + NADH + Pyridoxine 5'-phosphate + Phosphate  (cytosol)
   Genes: WP_035006144.1 and WP_035007271.1

22. Pyridoxine 5'-phosphate oxidase, EC 1.4.3.5
   O2 + Pyridoxine 5'-phosphate → Hydrogen peroxide + Pyridoxal 5'-phosphate  (cytosol)
   Genes: WP_035007077.1

23. D-alanine transaminase
   D-Alanine + Pyridoxal 5'-phosphate → Pyridoxamine 5'-phosphate + Pyruvate  (cytosol)
   Genes: WP_035005942.1

24. Hypothetical enyme, EC 3.1.3.74
   H2O + Pyridoxamine 5'-phosphate → Phosphate + Pyridoxamine  (cytosol)
   Genes: WP_035007104.1

25. Pyridoxamine 5'-phosphate oxidase, EC 1.4.3.5
   H2O + O2 + Pyridoxamine 5'-phosphate → Hydrogen peroxide + Ammonium + Pyridoxal 5'-phosphate  (cytosol)
   Genes: WP_035007077.1

26. Alanine transaminase
   L-Alanine + Pyridoxal 5'-phosphate → Pyridoxamine 5'-phosphate + Pyruvate  (cytosol)
   Genes: WP_035005942.1

27. Pyridoxal 5-phosphate phosphatase, EC 3.1.3.74
   H2O + Pyridoxal 5'-phosphate → Phosphate + Pyridoxal  (cytosol)
   Genes: WP_035007104.1

28. Pyridoxal kinase, EC 2.7.1.35
   ATP + Pyridoxal → ADP + H+ + Pyridoxal 5'-phosphate  (cytosol)

29. Pyridoxine 5-phosphate phosphatase, EC 3.1.3.74
   H2O + Pyridoxine 5'-phosphate → Phosphate + Pyridoxine  (cytosol)
   Genes: WP_035007104.1

30. Thiazole phosphate synthesis
   ATP + Dehydroglycine + 1-deoxy-D-xylulose 5-phosphate + H+ + IscS with bound sulfur + NADPH → 4-Methyl-5-(2-phosphoethyl)-thiazole + AMP + CO2 + 2 H2O + IscS sulfur acceptor protein + NADP+ + Diphosphate  (cytosol)

31. Thiamine-phosphate diphosphorylase, EC 2.5.1.3
   2-Methyl-4-amino-5-hydroxymethylpyrimidine diphosphate + 4-Methyl-5-(2-phosphoethyl)-thiazole + H+ → Diphosphate + Thiamin monophosphate  (cytosol)
   Genes: WP_035007045.1

32. Thiamine-phosphate kinase, EC 2.7.4.16
   ATP + Thiamin monophosphate → ADP + Thiamine diphosphate  (cytosol)

33. ISC Cysteine desulfuration
   L-Cysteine + IscS sulfur acceptor protein → L-Alanine + IscS with bound sulfur  (cytosol)
   Genes: WP_035005873.1

34. ISC [2Fe-2S] regeneration
   [2Fe-1S] desulfurated iron-sulfur cluster + IscS with bound sulfur + IscU scaffold protein → 4 H+ + IscS sulfur acceptor protein + IscU with bound [2Fe-2S] cluster  (cytosol)
   Genes: WP_035005873.1 and WP_035007095.1

35. ISC [2Fe-2S] Synthesis II
   FADH2 + 2 Fe2+ + 2 IscS with bound sulfur + IscU with bound [2Fe-2S] cluster → FAD + 6 H+ + 2 IscS sulfur acceptor protein + IscU with two bound [2Fe-2S] clusters  (cytosol)
   Genes: WP_035005873.1 and WP_035007095.1

36. ISC [4Fe-4S] Reduction
   FADH2 + 2 H+ + IscU with two bound [2Fe-2S] clusters → FAD + IscU with bound [4Fe-4S] cluster  (cytosol)
   Genes: WP_035005873.1 and WP_035007095.1

37. ISC [4Fe-4S] Transfer
   4 H+ + IscU with bound [4Fe-4S] cluster → [4Fe-4S] iron-sulfur cluster + IscU scaffold protein  (cytosol)
   Genes: WP_035005873.1 and WP_035007095.1

38. Lipoate synthase
   [4Fe-4S] iron-sulfur cluster + 2 S-Adenosyl-L-methionine + H+ + NAD+ + Octanoate (protein bound) → [2Fe-2S] iron-sulfur cluster + 2 5'-Deoxyadenosine + 2 Fe2+ + Lipoate (protein bound) + 2 L-Methionine + NADH  (cytosol)
   Genes: WP_035007334.1

39. Biotin synthase
   [2Fe-2S] iron-sulfur cluster + S-Adenosyl-L-methionine + Dethiobiotin → [2Fe-1S] desulfurated iron-sulfur cluster + Biotin + 5'-Deoxyadenosine + H+ + L-Methionine  (cytosol)

40. SUF [2Fe-2S] regeneration
   [2Fe-1S] desulfurated iron-sulfur cluster + ATP + H2O + SufBCD scaffold complex + SufSE with bound sulfur → ADP + 5 H+ + Phosphate + SufBCD with bound [2Fe-2S] cluster + SufSE sulfur acceptor complex  (cytosol)
   Genes: WP_035005867.1 and WP_035005869.1 and WP_035005870.1 and WP_035005872.1 and WP_035007009.1

41. SUF [2Fe-2S] Synthesis II
   ATP + FADH2 + 2 Fe2+ + H2O + SufBCD with bound [2Fe-2S] cluster + 2 SufSE with bound sulfur → ADP + FAD + 7 H+ + Phosphate + SufBCD with two bound [2Fe-2S] clusters + 2 SufSE sulfur acceptor complex  (cytosol)

42. SUF [4Fe-4S] Reduction
   FADH2 + 2 H+ + SufBCD with two bound [2Fe-2S] clusters → FAD + SufBCD with bound [4Fe-4S] cluster  (cytosol)
   Genes: WP_035005869.1 and WP_035005870.1 and WP_035005872.1

43. SUF [4Fe-4S] Transfer
   4 H+ + SufBCD with bound [4Fe-4S] cluster → [4Fe-4S] iron-sulfur cluster + SufBCD scaffold complex  (cytosol)
   Genes: WP_035005715.1 and WP_035005869.1 and WP_035005870.1 and WP_035005872.1

44. SUF Cysteine desulfuration
   L-Cysteine + SufSE sulfur acceptor complex → L-Alanine + SufSE with bound sulfur  (cytosol)
   Genes: WP_035005867.1 and WP_035007009.1

45. SUF [2Fe-2S] Transfer
   4 H+ + SufBCD with bound [2Fe-2S] cluster → [2Fe-2S] iron-sulfur cluster + SufBCD scaffold complex  (cytosol)
   Genes: WP_035005715.1 and WP_035005869.1 and WP_035005870.1 and WP_035005872.1

46. Biotin synthase, EC 2.8.1.6
   Dethiobiotin + 2 Sulfur ⇌ Biotin + Hydrogen sulfide  (cytosol)

47. 5'-deoxyadenosine nuclosidase
   5'-Deoxyadenosine + H2O → 5'-deoxyribose + Adenine  (cytosol)

48. ISC [2Fe-2S] Transfer
   4 H+ + IscU with bound [2Fe-2S] cluster → [2Fe-2S] iron-sulfur cluster + IscU scaffold protein  (cytosol)
   Genes: WP_035005873.1 and WP_035007095.1

49. 4-amino-2-methyl-5-phosphomethylpyrimidine synthetase
   5-amino-1-(5-phospho-D-ribosyl)imidazole + H2O → 4-Amino-2-methyl-5-phosphomethylpyrimidine + 2 Formate + 4 H+  (cytosol)
   Genes: WP_035007053.1

50. Phosphomethylpyrimidine kinase, EC 2.7.4.7
   4-Amino-2-methyl-5-phosphomethylpyrimidine + ATP → 2-Methyl-4-amino-5-hydroxymethylpyrimidine diphosphate + ADP  (cytosol)
   Genes: WP_035006450.1 or WP_035007044.1

51. 4-amino-2-methyl-5-phosphomethylpyrimidine synthetase
   5-amino-1-(5-phospho-D-ribosyl)imidazole + H2O + NAD+ → 4-Amino-2-methyl-5-phosphomethylpyrimidine + 2 Formate + 3 H+ + NADH  (cytosol)
   Genes: WP_035007053.1

52. 3,4-Dihydroxy-2-butanone-4-phosphate synthase, EC 4.1.99.12
   D-Ribulose 5-phosphate → 3,4-dihydroxy-2-butanone 4-phosphate + Formate + H+  (cytosol)
   Genes: WP_035007080.1

53. Riboflavin synthase, EC 2.5.1.78
   4-(1-D-Ribitylamino)-5-aminouracil + 3,4-dihydroxy-2-butanone 4-phosphate → 6,7-Dimethyl-8-(1-D-ribityl)lumazine + 2 H2O + Phosphate  (cytosol)
   Genes: WP_035005936.1

54. Riboflavin synthase, EC 2.5.1.9
   2 6,7-Dimethyl-8-(1-D-ribityl)lumazine → 4-(1-D-Ribitylamino)-5-aminouracil + Riboflavin  (cytosol)
   Genes: WP_035005937.1

55. Flavin reductase, EC 1.5.1.41
   H+ + NADPH + Riboflavin → NADP+ + Reduced riboflavin  (cytosol)
   Genes: WP_035006008.1

56. Flavin reductase (NAD), EC 1.5.1.41
   H+ + NADH + Riboflavin → NAD+ + Reduced riboflavin  (cytosol)
   Genes: WP_035006008.1

57. Riboflavin kinase, EC 2.7.1.26
   ATP + Riboflavin → ADP + FMN + H+  (cytosol)
   Genes: WP_035007106.1

58. FMN adenylyltransferase, EC 2.7.7.2
   ATP + FMN + H+ → FAD + Diphosphate  (cytosol)
   Genes: WP_035007106.1

59. 1,4-dihydroxy-2-napthoyl-CoA synthase
   H+ + O-Succinylbenzoyl-CoA → 1,4-dihydroxy-2-napthoyl-CoA + H2O  (cytosol)

60. 1,4-dihydroxy-2-napthoyl-CoA thioesterase
   1,4-dihydroxy-2-napthoyl-CoA + H2O → CoA + 1,4-Dihydroxy-2-naphthoate + H+  (cytosol)
   Genes: WP_051668860.1

61. Erythrose 4-phosphate dehydrogenase, EC 1.2.1.72
   D-Erythrose 4-phosphate + H2O + NAD+ ⇌ 4-Phospho-D-erythronate + 2 H+ + NADH  (cytosol)
   Genes: WP_035006546.1

62. Erythronate 4-phosphate (4per) dehydrogenase, EC 1.1.1.290
   4-Phospho-D-erythronate + NAD+ ⇌ H+ + NADH + 2-Oxo-3-hydroxy-4-phosphobutanoate  (cytosol)

63. O-Phospho-4-hydroxy-L-threonine:2-oxoglutarate aminotransferase, EC 2.6.1.52
   L-Glutamate + 2-Oxo-3-hydroxy-4-phosphobutanoate ⇌ 2-Oxoglutarate + O-Phospho-4-hydroxy-L-threonine  (cytosol)

64. Fe(III) reduction
   FADH2 + 2 Fe3+ → FAD + 2 Fe2+ + 2 H+  (cytosol)

65. GDP diphosphokinase, EC 2.7.6.5
   ATP + GDP → AMP + H+ + Guanosine 3',5'-bis(diphosphate)  (cytosol)
   Genes: WP_035007209.1

66. Guanosine-3',5'-bis(diphosphate) 3'-diphosphatase, EC 3.1.7.2
   H2O + Guanosine 3',5'-bis(diphosphate) → GDP + Diphosphate  (cytosol)
   Genes: WP_035005960.1 or WP_035007209.1

67. Gamma-glutamylcysteine synthetase, EC 6.3.2.2
   ATP + L-Cysteine + L-Glutamate → ADP + Gamma-L-Glutamyl-L-cysteine + H+ + Phosphate  (cytosol)

68. Glutathione synthetase, EC 6.3.2.3
   ATP + Gamma-L-Glutamyl-L-cysteine + Glycine → ADP + Reduced glutathione + H+ + Phosphate  (cytosol)
   Genes: WP_035005632.1

69. Glutathione oxidoreductase, EC 1.8.1.7
   Oxidized glutathione + H+ + NADPH ⇌ 2 Reduced glutathione + NADP+  (cytosol)
   Genes: WP_035005973.1

70. GTP cyclohydrolase I, EC 3.5.4.16
   GTP + H2O → 2-Amino-4-hydroxy-6-(erythro-1,2,3-trihydroxypropyl)dihydropteridine triphosphate + Formate + H+  (cytosol)
   Genes: WP_035005920.1

71. Dihydroneopterin triphosphate pyrophosphatase, EC 3.6.1.67
   2-Amino-4-hydroxy-6-(erythro-1,2,3-trihydroxypropyl)dihydropteridine triphosphate + H2O → Dihydroneopterin monophosphate + H+ + Diphosphate  (cytosol)
   Genes: WP_035006107.1 or WP_035006299.1 or WP_035006710.1

72. Dihydroneopterin monophosphate dephosphorylase, EC 3.6.1.-
   Dihydroneopterin monophosphate + H2O → Dihydroneopterin + Phosphate  (cytosol)
   Genes: WP_035006107.1 or WP_035006299.1

73. Dihydroneopterin aldolase reversible, EC 4.1.2.25
   Dihydroneopterin ⇌ 6-hydroxymethyl dihydropterin + Glycolaldehyde  (cytosol)
   Genes: WP_035006510.1

74. 6-hydroxymethyl-dihydropterin pyrophosphokinase, EC 2.7.6.3
   6-hydroxymethyl dihydropterin + ATP → 6-hydroxymethyl-dihydropterin pyrophosphate + AMP + H+  (cytosol)

75. GTP cyclohydrolase II (25drapp), EC 3.5.4.25
   GTP + 3 H2O → 2,5-Diamino-6-(ribosylamino)-4-(3H)-pyrimidinone 5'-phosphate + Formate + 2 H+ + Diphosphate  (cytosol)
   Genes: WP_035007080.1

76. Diaminohydroxyphosphoribosylaminopryrimidine deaminase (25drapp), EC 3.5.4.26
   2,5-Diamino-6-(ribosylamino)-4-(3H)-pyrimidinone 5'-phosphate + H+ + H2O → 5-Amino-6-(5'-phosphoribosylamino)uracil + Ammonium  (cytosol)
   Genes: WP_035005939.1

77. 5-amino-6-(5-phosphoribosylamino)uracil reductase, EC 1.1.1.193
   5-Amino-6-(5'-phosphoribosylamino)uracil + H+ + NADPH → 5-Amino-6-(5'-phosphoribitylamino)uracil + NADP+  (cytosol)
   Genes: WP_035005939.1

78. Pyrimidine phosphatase, EC 3.1.3.-
   5-Amino-6-(5'-phosphoribitylamino)uracil + H2O → 4-(1-D-Ribitylamino)-5-aminouracil + Phosphate  (cytosol)

79. GTP diphosphokinase, EC 2.7.6.5
   ATP + GTP → AMP + Guanosine 3'-diphosphate 5'-triphosphate + H+  (cytosol)
   Genes: WP_035007209.1

80. Guanosine 3'-diphosphate 5'-triphosphate 3'-diphosphatase, EC 3.1.7.2
   Guanosine 3'-diphosphate 5'-triphosphate + H2O → GTP + Diphosphate  (cytosol)
   Genes: WP_035005960.1 or WP_035007209.1

81. Hydroxymethylpyrimidine kinase (ATP), EC 2.7.1.49
   4-Amino-5-hydroxymethyl-2-methylpyrimidine + ATP → 4-Amino-2-methyl-5-phosphomethylpyrimidine + ADP + H+  (cytosol)
   Genes: WP_035006450.1 or WP_035007044.1

82. Lipoyl(octanoyl) transferase
   H+ + Octanoyl-ACP (n-C8:0ACP) → Acyl carrier protein + Octanoate (protein bound)  (cytosol)
   Genes: WP_035005779.1

83. 3-methyl-2-oxobutanoate hydroxymethyltransferase, EC 2.1.2.11
   3-Methyl-2-oxobutanoate + H2O + 5,10-Methylenetetrahydrofolate → 2-Dehydropantoate + 5,6,7,8-Tetrahydrofolate  (cytosol)
   Genes: WP_035007227.1

84. 2-dehydropantoate 2-reductase, EC 1.1.1.169
   2-Dehydropantoate + H+ + NADPH → NADP+ + (R)-Pantoate  (cytosol)
   Genes: WP_035007306.1

85. Pantothenate synthase, EC 6.3.2.1
   Beta-Alanine + ATP + (R)-Pantoate → AMP + H+ + (R)-Pantothenate + Diphosphate  (cytosol)
   Genes: WP_035007224.1

86. Pantothenate kinase, EC 2.7.1.33
   ATP + (R)-Pantothenate → D-4'-Phosphopantothenate + ADP + H+  (cytosol)
   Genes: WP_035005568.1

87. Phosphopantothenate-cysteine ligase, EC 6.3.2.5
   D-4'-Phosphopantothenate + CTP + L-Cysteine → N-((R)-4-Phosphopantothenoyl)-L-cysteine + CMP + H+ + Diphosphate  (cytosol)
   Genes: WP_035006377.1

88. Phosphopantothenoylcysteine decarboxylase, EC 4.1.1.36
   N-((R)-4-Phosphopantothenoyl)-L-cysteine + H+ → CO2 + Pantetheine 4'-phosphate  (cytosol)
   Genes: WP_035006377.1

89. Pantetheine-phosphate adenylyltransferase, EC 2.7.7.3
   ATP + H+ + Pantetheine 4'-phosphate → Dephospho-CoA + Diphosphate  (cytosol)
   Genes: WP_035006330.1

90. Dephospho-CoA kinase, EC 2.7.1.24
   ATP + Dephospho-CoA → ADP + CoA + H+  (cytosol)
   Genes: WP_035006407.1

91. NAD diphosphatase, EC 3.6.1.9
   H2O + NAD+ → AMP + 2 H+ + NMN  (cytosol)
   Genes: WP_035006171.1

92. Nicotinamide-nucleotide adenylyltransferase, EC 2.7.7.18
   ATP + H+ + NMN → NAD+ + Diphosphate  (cytosol)
   Genes: WP_035006712.1

93. NAD kinase, EC 2.7.1.23
   ATP + NAD+ → ADP + H+ + NADP+  (cytosol)
   Genes: WP_035005968.1

94. NAD nucleosidase, EC 3.5.1.-
   H2O + NAD+ → ADPribose + H+ + Nicotinamide  (cytosol)

95. Nicotinamidase, EC 3.5.1.19
   H2O + Nicotinamide → Nicotinate + Ammonium  (cytosol)
   Genes: WP_035006207.1

96. Nicotinic acid mononucleotide pyrophosphorylase, EC 6.3.4.21
   ATP + H2O + Nicotinate + 5-Phospho-alpha-D-ribose 1-diphosphate → ADP + Nicotinate D-ribonucleotide + Phosphate + Diphosphate  (cytosol)
   Genes: WP_035005498.1

97. NAD synthase (nh3), EC 6.3.1.5
   ATP + Deamino-NAD+ + Ammonium → AMP + H+ + NAD+ + Diphosphate  (cytosol)
   Genes: WP_035005971.1

98. Tyrosine lyase, EC 4.1.99.19
   S-Adenosyl-L-methionine + NADPH + L-Tyrosine → P-Cresol + 5'-Deoxyadenosine + Dehydroglycine + H+ + L-Methionine + NADP+  (cytosol)
   Genes: WP_035007047.1

Subsystem: Cofactor and Prosthetic Group Biosynthesis